Aromatic Compound degradation in Kangiella koreensis DSM 16069
Subsystem of EMBL GEMs Kangiella koreensis DSM 16069, a genome-scale metabolic model of Kangiella koreensis DSM 16069. It holds 4 reactions and 1 gene.
The model file names no subsystems; reactions are grouped by the subsystem or pathway that their identifiers have in BiGG, VMH, KEGG or MetaCyc, so a group may be only a fragment of its pathway.

- ATP + Coenzyme A + 4 H+ + Benzoate -> AMP + Diphosphate + Benzoyl-CoA in the cytosol. Benzoate CoA ligase (EC 6.2.1.25), encoded by WP_015780581.1.
- Coenzyme A + 4 H+ + O-Succinylbenzoyl-CoA <-> Succinyl-CoA + Benzoyl-CoA in the cytosol. Benzoylsuccinyl-CoA thiolase, no gene assigned.
- 4-Hydroxybenzoate + Succinyl-CoA <-> Succinate + 4 hydroxybenoyl CoA in the cytosol. Succinyl:4-hydroxybenzoate CoA transferase, no gene assigned.
- 4-Hydroxybenzoate + ATP + Coenzyme A -> AMP + Diphosphate + 4 hydroxybenoyl CoA in the cytosol. 4-hydroxybenzoate--coenzyme A ligase (EC 6.2.1.27), encoded by WP_015780581.1.